UMP biosynthesis I in Laminaria digitata
Subsystem of phaeogem Laminaria digitata MALE, a genome-scale metabolic model of Laminaria digitata. It holds 6 reactions and 63 genes.

1. Carbon-dioxide:L-glutamine amido-ligase (ADP-forming, (CARBPSYN-RXN)
   2 ATP + L-glutamine + hydrogencarbonate + H2O → L-glutamate + carbamoyl phosphate + 2 ADP + phosphate + 2 H+  (cytosol)
   Genes: (L_digitata_M_contig144470_1_1 and L_digitata_M_contig138385_1_1 and L_digitata_M_contig130669_1_1 and L_digitata_M_contig13965_1_1 and L_digitata_M_contig133187_1_1) or (L_digitata_M_contig61601_1_1 and L_digitata_M_contig16444_1_1 and L_digitata_M_contig83590_1_1) or (L_digitata_M_contig39279_2_1 and L_digitata_M_contig24571_1_2 and L_digitata_M_contig83254_1_1 and L_digitata_M_contig26123_1_1 and L_digitata_M_contig75898_1_1 and L_digitata_M_contig105229_1_1 and L_digitata_M_contig39279_1_1 and L_digitata_M_contig150073_1_1) or (L_digitata_M_contig56324_1_1 and L_digitata_M_contig24504_1_1 and L_digitata_M_contig40417_1_1) or (L_digitata_M_contig56324_1_1) or (L_digitata_M_contig83254_1_1) or (L_digitata_M_contig24982_1_2) or (L_digitata_M_contig40417_1_1) or (L_digitata_M_contig21880_1_1) or (L_digitata_M_contig18661_2_1 and L_digitata_M_contig18661_1_1) or (L_digitata_M_contig24504_1_1 and L_digitata_M_contig40417_1_1) or (L_digitata_M_contig20872_1_1) or (L_digitata_M_contig38533_4_1 and L_digitata_M_contig135704_1_1 and L_digitata_M_contig135661_1_1 and L_digitata_M_contig38732_1_1 and L_digitata_M_contig125208_1_1 and L_digitata_M_contig116369_1_1 and L_digitata_M_contig136740_2_1 and L_digitata_M_contig115138_1_1 and L_digitata_M_contig53254_2_1 and L_digitata_M_contig136420_1_1 and L_digitata_M_contig140778_1_1) or (L_digitata_M_contig135704_1_1) or (L_digitata_M_contig135661_1_1) or (L_digitata_M_contig153941_1_1) or (L_digitata_M_contig18661_2_1) or (L_digitata_M_contig38533_4_1 and L_digitata_M_contig53254_2_1 and L_digitata_M_contig115138_1_1) or (L_digitata_M_contig16444_1_1 and L_digitata_M_contig83590_1_1) or (L_digitata_M_contig38533_4_1 and L_digitata_M_contig135704_1_1 and L_digitata_M_contig135661_1_1 and L_digitata_M_contig38732_1_1 and L_digitata_M_contig125208_1_1 and L_digitata_M_contig116369_1_1 and L_digitata_M_contig16444_1_1 and L_digitata_M_contig83590_1_1 and L_digitata_M_contig136740_2_1 and L_digitata_M_contig115138_1_1 and L_digitata_M_contig22164_1_1 and L_digitata_M_contig21880_1_1 and L_digitata_M_contig53254_2_1 and L_digitata_M_contig136420_1_1 and L_digitata_M_contig61601_1_1 and L_digitata_M_contig140778_1_1) or (L_digitata_M_contig23212_3_1) or (L_digitata_M_contig25122_1_1) or (L_digitata_M_contig18661_2_1 and L_digitata_M_contig95546_1_1 and L_digitata_M_contig23212_3_1 and L_digitata_M_contig18661_1_1) or (L_digitata_M_contig39279_1_1) or (L_digitata_M_contig75898_1_1 and L_digitata_M_contig105229_1_1) or (L_digitata_M_contig24571_1_2) or (L_digitata_M_contig38533_4_1 and L_digitata_M_contig135704_1_1 and L_digitata_M_contig53254_2_1 and L_digitata_M_contig115138_1_1) or (L_digitata_M_contig125208_1_1 and L_digitata_M_contig38732_1_1 and L_digitata_M_contig116369_1_1 and L_digitata_M_contig136740_2_1 and L_digitata_M_contig136420_1_1)

2. Carbamoyl-phosphate:L-aspartate carbamoyltransferase (ASPCARBTRANS-RXN)
   L-aspartate + carbamoyl phosphate ⇌ H+ + N-carbamoyl-L-aspartate + phosphate  (cytosol)
   Genes: (L_digitata_M_contig39279_2_1 and L_digitata_M_contig24571_1_2 and L_digitata_M_contig83254_1_1 and L_digitata_M_contig26123_1_1 and L_digitata_M_contig75898_1_1 and L_digitata_M_contig105229_1_1 and L_digitata_M_contig39279_1_1 and L_digitata_M_contig150073_1_1) or (L_digitata_M_contig61601_1_1 and L_digitata_M_contig16444_1_1 and L_digitata_M_contig83590_1_1) or (L_digitata_M_contig21880_1_1) or (L_digitata_M_contig25122_1_1) or (L_digitata_M_contig39279_1_1) or (L_digitata_M_contig38533_4_1 and L_digitata_M_contig135704_1_1 and L_digitata_M_contig135661_1_1 and L_digitata_M_contig38732_1_1 and L_digitata_M_contig125208_1_1 and L_digitata_M_contig116369_1_1 and L_digitata_M_contig136740_2_1 and L_digitata_M_contig115138_1_1 and L_digitata_M_contig53254_2_1 and L_digitata_M_contig136420_1_1 and L_digitata_M_contig140778_1_1) or (L_digitata_M_contig24982_1_2) or (L_digitata_M_contig38533_4_1 and L_digitata_M_contig135704_1_1 and L_digitata_M_contig135661_1_1 and L_digitata_M_contig38732_1_1 and L_digitata_M_contig125208_1_1 and L_digitata_M_contig116369_1_1 and L_digitata_M_contig16444_1_1 and L_digitata_M_contig83590_1_1 and L_digitata_M_contig136740_2_1 and L_digitata_M_contig115138_1_1 and L_digitata_M_contig22164_1_1 and L_digitata_M_contig21880_1_1 and L_digitata_M_contig53254_2_1 and L_digitata_M_contig136420_1_1 and L_digitata_M_contig61601_1_1 and L_digitata_M_contig140778_1_1) or (L_digitata_M_contig130669_1_1 and L_digitata_M_contig144470_1_1 and L_digitata_M_contig133187_1_1 and L_digitata_M_contig138385_1_1) or (L_digitata_M_contig24571_1_2) or (L_digitata_M_contig144470_1_1 and L_digitata_M_contig138385_1_1 and L_digitata_M_contig130669_1_1 and L_digitata_M_contig13965_1_1 and L_digitata_M_contig133187_1_1) or (L_digitata_M_contig83254_1_1) or (L_digitata_M_contig16444_1_1 and L_digitata_M_contig83590_1_1) or (L_digitata_M_contig153941_1_1) or (L_digitata_M_contig144470_1_1 and L_digitata_M_contig133187_1_1 and L_digitata_M_contig138385_1_1)

3. (S)-Dihydroorotate amidohydrolase (DIHYDROOROT-RXN)
   (S)-dihydroorotate + H2O ⇌ H+ + N-carbamoyl-L-aspartate  (cytosol)
   Genes: (L_digitata_M_contig39279_2_1 and L_digitata_M_contig24571_1_2 and L_digitata_M_contig83254_1_1 and L_digitata_M_contig26123_1_1 and L_digitata_M_contig75898_1_1 and L_digitata_M_contig105229_1_1 and L_digitata_M_contig39279_1_1 and L_digitata_M_contig150073_1_1) or (L_digitata_M_contig61601_1_1 and L_digitata_M_contig16444_1_1 and L_digitata_M_contig83590_1_1) or (L_digitata_M_contig2926_4_1) or (L_digitata_M_contig83254_1_1) or (L_digitata_M_contig38533_4_1 and L_digitata_M_contig135704_1_1 and L_digitata_M_contig135661_1_1 and L_digitata_M_contig38732_1_1 and L_digitata_M_contig125208_1_1 and L_digitata_M_contig116369_1_1 and L_digitata_M_contig136740_2_1 and L_digitata_M_contig115138_1_1 and L_digitata_M_contig53254_2_1 and L_digitata_M_contig136420_1_1 and L_digitata_M_contig140778_1_1) or (L_digitata_M_contig24982_1_2) or (L_digitata_M_contig144470_1_1 and L_digitata_M_contig138385_1_1 and L_digitata_M_contig130669_1_1 and L_digitata_M_contig13965_1_1 and L_digitata_M_contig133187_1_1) or (L_digitata_M_contig153941_1_1) or (L_digitata_M_contig83042_1_1 and L_digitata_M_contig143869_1_1 and L_digitata_M_contig127263_1_1 and L_digitata_M_contig93672_1_1) or (L_digitata_M_contig21880_1_1) or (L_digitata_M_contig16444_1_1 and L_digitata_M_contig83590_1_1) or (L_digitata_M_contig38533_4_1 and L_digitata_M_contig135704_1_1 and L_digitata_M_contig135661_1_1 and L_digitata_M_contig38732_1_1 and L_digitata_M_contig125208_1_1 and L_digitata_M_contig116369_1_1 and L_digitata_M_contig16444_1_1 and L_digitata_M_contig83590_1_1 and L_digitata_M_contig136740_2_1 and L_digitata_M_contig115138_1_1 and L_digitata_M_contig22164_1_1 and L_digitata_M_contig21880_1_1 and L_digitata_M_contig53254_2_1 and L_digitata_M_contig136420_1_1 and L_digitata_M_contig61601_1_1 and L_digitata_M_contig140778_1_1) or (L_digitata_M_contig25122_1_1) or (L_digitata_M_contig39279_1_1) or (L_digitata_M_contig135645_1_1) or (L_digitata_M_contig83001_2_1) or (L_digitata_M_contig126608_1_1 and L_digitata_M_contig92871_1_1) or (L_digitata_M_contig24571_1_2) or (L_digitata_M_contig142412_1_1)

4. dihydoorotic acid dehydrogenase (quinone8) (DIHYDROOROTATE-DEHYDROGENASE-RXN)
   an electron-transfer quinone + (S)-dihydroorotate → an electron-transfer quinol + orotate  (cytosol)
   Genes: (L_digitata_M_contig24004_2_1 and L_digitata_M_contig75340_1_1) or (L_digitata_M_contig24004_1_1 and L_digitata_M_contig24004_2_1 and L_digitata_M_contig75340_1_1) or (L_digitata_M_contig152398_1_1 and L_digitata_M_contig24004_2_1 and L_digitata_M_contig44295_1_1 and L_digitata_M_contig75340_1_1 and L_digitata_M_contig42654_4_1 and L_digitata_M_contig24004_1_1) or (L_digitata_M_contig44295_1_1)

5. Orotidine-5'-phosphate:pyrophosphate phosphoribosyltransferase (OROPRIBTRANS-RXN)
   orotidine 5'-phosphate + diphosphate ⇌ 5-phospho-α-D-ribose 1-diphosphate + orotate  (cytosol)
   Genes: (L_digitata_M_contig86777_1_1 and L_digitata_M_contig67861_3_1 and L_digitata_M_contig137026_1_1) or (L_digitata_M_contig27715_1_1) or (L_digitata_M_contig147780_2_1) or (L_digitata_M_contig142978_1_1)

6. Orotidine-5'-phosphate carboxy-lyase (OROTPDECARB-RXN)
   H+ + orotidine 5'-phosphate → CO2 + UMP  (cytosol)
   Genes: (L_digitata_M_contig27715_1_1) or (L_digitata_M_contig110880_2_1)

Genes: L_digitata_M_contig39279_2_1, L_digitata_M_contig24571_1_2, L_digitata_M_contig83254_1_1, L_digitata_M_contig26123_1_1, L_digitata_M_contig75898_1_1, L_digitata_M_contig105229_1_1, L_digitata_M_contig39279_1_1, L_digitata_M_contig150073_1_1, L_digitata_M_contig61601_1_1, L_digitata_M_contig16444_1_1, L_digitata_M_contig83590_1_1, L_digitata_M_contig21880_1_1, L_digitata_M_contig25122_1_1, L_digitata_M_contig38533_4_1, L_digitata_M_contig135704_1_1, L_digitata_M_contig135661_1_1, L_digitata_M_contig38732_1_1, L_digitata_M_contig125208_1_1, L_digitata_M_contig116369_1_1, L_digitata_M_contig136740_2_1, L_digitata_M_contig115138_1_1, L_digitata_M_contig53254_2_1, L_digitata_M_contig136420_1_1, L_digitata_M_contig140778_1_1, L_digitata_M_contig24982_1_2, L_digitata_M_contig22164_1_1, L_digitata_M_contig130669_1_1, L_digitata_M_contig144470_1_1, L_digitata_M_contig133187_1_1, L_digitata_M_contig138385_1_1, L_digitata_M_contig13965_1_1, L_digitata_M_contig153941_1_1, L_digitata_M_contig56324_1_1, L_digitata_M_contig24504_1_1, L_digitata_M_contig40417_1_1, L_digitata_M_contig18661_2_1, L_digitata_M_contig18661_1_1, L_digitata_M_contig20872_1_1, L_digitata_M_contig23212_3_1, L_digitata_M_contig95546_1_1, L_digitata_M_contig2926_4_1, L_digitata_M_contig83042_1_1, L_digitata_M_contig143869_1_1, L_digitata_M_contig127263_1_1, L_digitata_M_contig93672_1_1, L_digitata_M_contig135645_1_1, L_digitata_M_contig83001_2_1, L_digitata_M_contig126608_1_1, L_digitata_M_contig92871_1_1, L_digitata_M_contig142412_1_1, L_digitata_M_contig24004_2_1, L_digitata_M_contig75340_1_1, L_digitata_M_contig24004_1_1, L_digitata_M_contig152398_1_1, L_digitata_M_contig44295_1_1, L_digitata_M_contig42654_4_1, L_digitata_M_contig86777_1_1, L_digitata_M_contig67861_3_1, L_digitata_M_contig137026_1_1, L_digitata_M_contig27715_1_1, L_digitata_M_contig147780_2_1, L_digitata_M_contig142978_1_1, L_digitata_M_contig110880_2_1